Receptor: GPRC6A
Organism: Equus caballus

Ligands in cell-cell communication lists:
- SHBG: listed by ConnectomeDB2025; inferred from the human pair; PMID 27673554, 31857654